A KEGG organism pathway
Organism: Haemophilus aegyptius (Prokaryotes > Bacteria > other Gammaproteobacteria > Haemophilus)
Genes are placed on KEGG's reference pathway by orthology. The organism may not use every step.

## Reactions
L-Aspartate => L-Asparagine. ATP + L-Aspartate + Ammonia <=> AMP + Diphosphate + L-Asparagine (R00483, EC 6.3.1.1). Catalysed by aspartate--ammonia ligase: asnA (NCTC8502_00574).
Glycine <=> L-Serine. 5,10-Methylenetetrahydrofolate + Glycine + H2O <=> Tetrahydrofolate + L-Serine (R00945, EC 2.1.2.1). Catalysed by glycine hydroxymethyltransferase: glyA (NCTC8502_00113).

This pathway is Cyanoamino acid metabolism - Haemophilus aegyptius.
KEGG pathway haeg00460
Class: Metabolism > Metabolism of other amino acids
